Organism: Pulveribacter suum. Proteins placed by automatic annotation (unreviewed entries).

Sub-pathway: FMN from riboflavin (ATP route)
Step 1 of 1: riboflavin kinase (EC 2.7.1.26); FAD synthase (EC 2.7.7.2). Genes: C7H73_05290 (A0A2P1NJC1)
  riboflavin + ATP = FMN + ADP + H(+) [RHEA:14357]
  FMN + ATP + H(+) = FAD + diphosphate [RHEA:17237]

Pathway: FMN biosynthesis (cofactor biosynthesis) in Pulveribacter suum.
